Organism: Desulfonispora thiosulfatigenes DSM 11270. Proteins placed by automatic annotation (unreviewed entries).

Other members. Genes: lspA (SAMN00017405_0010, A0A1W1VJN8)

Pathway: lipoprotein biosynthesis (signal peptide cleavage) (protein modification) in Desulfonispora thiosulfatigenes DSM 11270.
